Organism: Clostridium cavendishii DSM 21758. Proteins placed by automatic annotation (unreviewed entries).

Sub-pathway: D-glyceraldehyde 3-phosphate and beta-D-fructose 6-phosphate from D-ribose 5-phosphate and D-xylulose 5-phosphate (non-oxidative stage)
Step 2 of 3: transaldolase (EC 2.2.1.2). Genes: tal (SAMN02745163_00670, A0A1M6D9P6), tal (SAMN02745163_01431, A0A1M6GYY0)
  D-sedoheptulose 7-phosphate + D-glyceraldehyde 3-phosphate = D-erythrose 4-phosphate + beta-D-fructose 6-phosphate [RHEA:17053]

Pathway: pentose phosphate pathway (carbohydrate degradation) in Clostridium cavendishii DSM 21758.
